L-cysteine biosynthesis in Lentilactobacillus hilgardii DSM 20176 = ATCC 8290

Class: Amino-acid biosynthesis. Proteins placed by automatic annotation (unreviewed entries).

Sub-pathway: L-cysteine from L-serine
Step 1 of 2: serine O-acetyltransferase (EC 2.3.1.30). Genes: HMPREF0519_1372 (C0XJG1)
  L-serine + acetyl-CoA = O-acetyl-L-serine + CoA [RHEA:24560]
